Fatty acid beta-oxidation in Aequorivita lipolytica

Class: Lipid metabolism. Proteins placed by automatic annotation (unreviewed entries).

Member: 3-hydroxyacyl-CoA dehydrogenase (EC 1.1.1.35). Genes: ESV24_11575 (A0A5C6YLW2)
  a (3S)-3-hydroxyacyl-CoA + NAD(+) = a 3-oxoacyl-CoA + NADH + H(+) [RHEA:22432]
